MapMan bin: Coenzyme metabolism > iron-sulfur cluster assembly machinery > mitochondrial ISC system > assembly phase > adrenodoxin oxidoreductase (FDXR)
Species: Cucumis sativus
Database: MapMan bin assignment (MapMan store resource 536)
Identifier: 7.11.2.1.6
Parent bin: Coenzyme metabolism > iron-sulfur cluster assembly machinery > mitochondrial ISC system > assembly phase

Genes assigned to this bin (1):
- csav3_3g010630
